L-valine degradation in Sphingomonas suaedae

Class: Amino-acid degradation. Proteins placed by automatic annotation (unreviewed entries).

Member: 3-hydroxyisobutyrate dehydrogenase (EC 1.1.1.31). Genes: mmsB (FPZ54_00920, A0A518RB87)
  3-hydroxy-2-methylpropanoate + NAD(+) = 2-methyl-3-oxopropanoate + NADH + H(+) [RHEA:17681]
